Tetrahydrofolate biosynthesis in Legionella tucsonensis

Class: Cofactor biosynthesis. Proteins placed by automatic annotation (unreviewed entries).

Sub-pathway: 2-amino-4-hydroxy-6-hydroxymethyl-7,8-dihydropteridine diphosphate from 7,8-dihydroneopterin triphosphate
Step 3 of 4: dihydroneopterin aldolase (EC 4.1.2.25). Genes: Ltuc_2079 (A0A0W0ZYP9)
  7,8-dihydroneopterin = 6-hydroxymethyl-7,8-dihydropterin + glycolaldehyde [RHEA:10540]

Sub-pathway: 7,8-dihydrofolate from 2-amino-4-hydroxy-6-hydroxymethyl-7,8-dihydropteridine diphosphate and 4-aminobenzoate
Step 1 of 2: dihydropteroate synthase (EC 2.5.1.15). Genes: folP (Ltuc_0038, A0A0W0ZSL4)
  (7,8-dihydropterin-6-yl)methyl diphosphate + 4-aminobenzoate = 7,8-dihydropteroate + diphosphate [RHEA:19949]
Step 2 of 2: tetrahydrofolate synthase (EC 6.3.2.17); dihydrofolate synthase (EC 6.3.2.12). Genes: folC (Ltuc_1377, A0A0W0ZWT7)
  (6S)-5,6,7,8-tetrahydrofolyl-(gamma-L-Glu)(n) + L-glutamate + ATP = (6S)-5,6,7,8-tetrahydrofolyl-(gamma-L-Glu)(n+1) + ADP + phosphate + H(+) [RHEA:10580]
  7,8-dihydropteroate + L-glutamate + ATP = 7,8-dihydrofolate + ADP + phosphate + H(+) [RHEA:23584]
  (6R)-5,10-methylenetetrahydrofolyl-(gamma-L-Glu)(n) + L-glutamate + ATP = (6R)-5,10-methylenetetrahydrofolyl-(gamma-L-Glu)(n+1) + ADP + phosphate + H(+) [RHEA:51912]
  10-formyltetrahydrofolyl-(gamma-L-Glu)(n) + L-glutamate + ATP = 10-formyltetrahydrofolyl-(gamma-L-Glu)(n+1) + ADP + phosphate + H(+) [RHEA:51904]

Sub-pathway: 5,6,7,8-tetrahydrofolate from 7,8-dihydrofolate
Step 1 of 1: dihydrofolate reductase (EC 1.5.1.3). Genes: folA (Ltuc_2936, A0A0W0ZP11)
  (6S)-5,6,7,8-tetrahydrofolate + NADP(+) = 7,8-dihydrofolate + NADPH + H(+) [RHEA:15009]

Not placed at a step:
Other members. Genes: folK (Ltuc_1191, A0A0W0ZX22)
